Organism: Cladophialophora carrionii. Proteins placed by automatic annotation (unreviewed entries).

Sub-pathway: 4-aminobenzoate from chorismate
Step 1 of 2: aminodeoxychorismate synthase (EC 2.6.1.85). Genes: CLCR_06692 (A0A1C1CPX1)
  chorismate + L-glutamine = 4-amino-4-deoxychorismate + L-glutamate [RHEA:11672]

Not placed at a step:
Other members. Genes: CLCR_01195 (A0A1C1CCW6), folK (CLCR_09199, A0A1C1CRC6)

Pathway: tetrahydrofolate biosynthesis (cofactor biosynthesis) in Cladophialophora carrionii.
